Pentose phosphate pathway in Asticcacaulis excentricus CB 48
Subsystem of EMBL GEMs Asticcacaulis excentricus CB 48, a genome-scale metabolic model of Asticcacaulis excentricus CB 48. It holds 13 reactions and 11 genes.
The model file names no subsystems; reactions are grouped by the subsystem or pathway that their identifiers have in BiGG, VMH, KEGG or MetaCyc, so a group may be only a fragment of its pathway.

1. Sedoheptulose 1,7-bisphosphate D-glyceraldehyde-3-phosphate-lyase (FBA3), EC 4.1.2.13
   Sedoheptulose 1,7-bisphosphate ⇌ Dihydroxyacetone phosphate + D-Erythrose 4-phosphate  (cytosol)
   Genes: WP_013479149.1

2. Transaldolase (TALA), EC 2.2.1.2
   Glyceraldehyde 3-phosphate + Sedoheptulose 7-phosphate ⇌ D-Erythrose 4-phosphate + D-Fructose 6-phosphate  (cytosol)
   Genes: WP_013477645.1

3. Transketolase (TKT2), EC 2.2.1.1
   D-Erythrose 4-phosphate + D-Xylulose 5-phosphate ⇌ D-Fructose 6-phosphate + Glyceraldehyde 3-phosphate  (cytosol)
   Genes: WP_013479140.1

4. Transketolase (TKT1), EC 2.2.1.1
   Alpha-D-Ribose 5-phosphate + D-Xylulose 5-phosphate ⇌ Glyceraldehyde 3-phosphate + Sedoheptulose 7-phosphate  (cytosol)
   Genes: WP_013479140.1

5. Glucose 6-phosphate dehydrogenase (G6PDH2r), EC 1.1.1.49
   D-Glucose 6-phosphate + NADP+ ⇌ 6-phospho-D-glucono-1,5-lactone + H+ + NADPH  (cytosol)
   Genes: WP_013479447.1

6. 6-phosphogluconolactonase (PGL), EC 3.1.1.31
   6-phospho-D-glucono-1,5-lactone + H2O → 6-Phospho-D-gluconate + H+  (cytosol)
   Genes: WP_013479446.1

7. 6-phosphogluconate dehydratase (EDD), EC 4.2.1.12
   6-Phospho-D-gluconate → 2-Dehydro-3-deoxy-D-gluconate 6-phosphate + H2O  (cytosol)
   Genes: WP_013479445.1

8. 2-dehydro-3-deoxy-phosphogluconate aldolase (EDA), EC 4.1.2.55
   2-Dehydro-3-deoxy-D-gluconate 6-phosphate → Glyceraldehyde 3-phosphate + Pyruvate  (cytosol)
   Genes: WP_013479443.1

9. Glucose 6 phosphate isomerase (G6PI), EC 5.3.1.9
   D-Glucose 6-phosphate ⇌ Beta D glucose 6 phosphate  (cytosol)
   Genes: WP_013479579.1

10. Beta-D-Glucose-6-phosphate NADP+ 1-oxoreductase (G6PBDH), EC 1.1.1.49
   NADP+ + Beta D glucose 6 phosphate → 6-phospho-D-glucono-1,5-lactone + H+ + NADPH  (cytosol)
   Genes: WP_013479447.1

11. Ribose-5-phosphate isomerase (RPI), EC 5.3.1.6
   Alpha-D-Ribose 5-phosphate ⇌ D-Ribulose 5-phosphate  (cytosol)
   Genes: WP_013479013.1

12. Ribulose 5-phosphate 3-epimerase (RPE), EC 5.1.3.1
   D-Ribulose 5-phosphate ⇌ D-Xylulose 5-phosphate  (cytosol)
   Genes: WP_013477555.1

13. Sedoheptulose-bisphosphatase (SBP), EC 3.1.3.37
   H2O + Sedoheptulose 1,7-bisphosphate → Phosphate + Sedoheptulose 7-phosphate  (cytosol)
   Genes: WP_013480285.1